# Pentose and glucuronate interconversions - Ectopseudomonas toyotomiensis
KEGG pathway pty00040
Organism: Ectopseudomonas toyotomiensis (Prokaryotes > Bacteria > other Gammaproteobacteria > Ectopseudomonas)
The steps and any description are KEGG's general ones. This genome's genes are matched to them by orthology.
Class: Metabolism > Carbohydrate metabolism

## Reactions
  UDP-glucose <=> UDP-glucuronate. UDP-glucose + H2O + 2 NAD+ <=> UDP-glucuronate + 2 NADH + 2 H+ (R00286, EC 1.1.1.22). Catalysed by UDPglucose 6-dehydrogenase: JWV26_01140, JWV26_20190, JWV26_22460.
  D-Xylulose <=> D-Xylulose 5-phosphate. ATP + D-Xylulose <=> ADP + D-Xylulose 5-phosphate (R01639, EC 2.7.1.17). Catalysed by xylulokinase: xylB (JWV26_09375).
  D-Glucose 1-phosphate => UDP-glucose. UTP + D-Glucose 1-phosphate <=> Diphosphate + UDP-glucose (R00289, EC 2.7.7.9). Catalysed by UTP--glucose-1-phosphate uridylyltransferase: galU (JWV26_22430), galU (JWV26_22455).
  2,5-Dioxopentanoate => 2-Oxoglutarate. 2,5-Dioxopentanoate + NADP+ + H2O <=> 2-Oxoglutarate + NADPH + H+ (R00264, EC 1.2.1.26). Catalysed by 2,5-dioxopentanoate dehydrogenase: JWV26_11490.
  D-Ribulose 5-phosphate <=> D-Xylulose 5-phosphate (R01529, EC 5.1.3.1). Catalysed by ribulose-phosphate 3-epimerase: rpe (JWV26_07070).
